Pathway: Pentose and glucuronate interconversions - Methanosarcina sp. WH1
KEGG pathway mef00040
Organism: Methanosarcina sp. WH1 (Prokaryotes > Archaea > Methanobacteriota > Methanosarcina)
Genes are placed on KEGG's reference pathway by orthology. The organism may not use every step.
Class: Metabolism > Carbohydrate metabolism

Reactions
UDP-glucose <=> UDP-glucuronate. UDP-glucose + H2O + 2 NAD+ <=> UDP-glucuronate + 2 NADH + 2 H+ (R00286, EC 1.1.1.22). Catalysed by UDPglucose 6-dehydrogenase: MSWH1_2969.
D-Glucose 1-phosphate => UDP-glucose. UTP + D-Glucose 1-phosphate <=> Diphosphate + UDP-glucose (R00289, EC 2.7.7.9). Catalysed by UTP--glucose-1-phosphate uridylyltransferase: MSWH1_2968.
2,5-Dioxopentanoate => 2-Oxoglutarate. 2,5-Dioxopentanoate + NAD+ + H2O <=> 2-Oxoglutarate + NADH + H+ (R11768, EC 1.2.1.-). Catalysed by alpha-ketoglutaric semialdehyde dehydrogenase: MSWH1_1503.
D-Ribulose 1-phosphate <=> Glycerone phosphate + Glycolaldehyde (R12696, EC 4.1.2.17). Catalysed by L-fuculose-phosphate aldolase: MSWH1_0184.

Compounds on the reference map, across all species
Pyruvate; 2-Oxoglutarate; UDP-glucose; D-Glucose 1-phosphate; Glycerone phosphate; Glycerol; UDP-glucuronate; D-Xylose; D-Glucuronate; D-Ribulose 5-phosphate; 2-Dehydro-3-deoxy-D-gluconate; D-Arabinose; D-Xylulose 5-phosphate; L-Arabinose; Glycolaldehyde; D-Ribulose; D-Xylulose; L-Xylulose; D-Galacturonate; Xylitol; 2,5-Dioxopentanoate; Pectate; Ribitol; D-Lyxose; D-Xylonate; L-Ribulose; D-Mannonate; L-Arabitol; D-Tagaturonate; 3-Dehydro-L-gulonate; Pectin; CDP-ribitol; L-Gulonate; D-Altronate; D-Fructuronate; D-Ribitol 5-phosphate; L-Ribulose 5-phosphate; L-Lyxose; D-Arabitol; D-Xylonolactone; Digalacturonate; L-Glyceraldehyde; D-Xylono-1,4-lactone; beta-D-Glucuronoside; L-Xylulose 5-phosphate; 2-Dehydro-3-deoxy-D-xylonate; 5-Dehydro-4-deoxy-D-glucuronate; (4S)-4,6-Dihydroxy-2,5-dioxohexanoate; (4R,5S)-4,5,6-Trihydroxy-2,3-dioxohexanoate; D-Glucuronate 1-phosphate; L-Xylonate; L-Lyxonate; 4-(4-Deoxy-alpha-D-gluc-4-enuronosyl)-D-galacturonate; L-Xylulose 1-phosphate; 3-Dehydro-L-gulonate 6-phosphate; L-Galactonate; 2-Dehydro-3-deoxy-L-galactonate; D-Ribulose 1-phosphate; 4-Deoxy-L-threo-hex-4-enopyranuronate

Related pathways
Glycolysis / Gluconeogenesis; Citrate cycle (TCA cycle); Pentose phosphate pathway; Galactose metabolism; Amino sugar and nucleotide sugar metabolism; Inositol phosphate metabolism; Riboflavin metabolism
